Glycerolipid metabolism - Sellimonas catena
KEGG pathway scaz00561
Organism: Sellimonas catena (Prokaryotes > Bacteria > Clostridia > Sellimonas)
The steps and any description are KEGG's general ones. This genome's genes are matched to them by orthology.
Only part of this genome's gene assignments is listed here.
Class: Metabolism > Lipid metabolism

[Reactions]
- Glycerol => sn-Glycerol 3-phosphate. ATP + Glycerol <=> ADP + sn-Glycerol 3-phosphate (R00847, EC 2.7.1.30). Catalysed by glycerol kinase: glpK (ACI3DN_05795).
- Acyl phosphate + sn-Glycerol 3-phosphate => 1-Acyl-sn-glycerol 3-phosphate. Acyl phosphate + sn-Glycerol 3-phosphate <=> 1-Acyl-sn-glycerol 3-phosphate + Orthophosphate (R12241, EC 2.3.1.275). Catalysed by acyl phosphate:glycerol-3-phosphate acyltransferase: plsY (ACI3DN_15175).
- Digalactosyl-diacylglycerol => 1,2-Diacyl-3-beta-D-galactosyl-sn-glycerol. Digalactosyl-diacylglycerol + H2O <=> 1,2-Diacyl-3-beta-D-galactosyl-sn-glycerol + D-Galactose (R04470, EC 3.2.1.22). Catalysed by alpha-galactosidase: ACI3DN_04495.
- D-Glyceraldehyde <=> D-Glycerate. D-Glyceraldehyde + NAD+ + H2O <=> D-Glycerate + NADH + H+ (R01752, EC 1.2.1.3). Catalysed by aldehyde dehydrogenase (NAD+): ACI3DN_11580.
- Acyl-[acyl-carrier protein] => Acyl phosphate. Acyl-[acyl-carrier protein] + Orthophosphate <=> Acyl phosphate + Acyl-carrier protein (R12240, EC 2.3.1.274). Catalysed by phosphate acyltransferase: plsX (ACI3DN_17220).
